Pathway: glycine, serine and threonine metabolic pathway
Species: Chlorocebus sabaeus
Database: Rat Genome Database Pathway Ontology annotations
Description: Those metabolic reactions involved in the synthesis of glycine, serine and threonine and which are intimately connected with serine being synthesized from glycine and threonine.
Identifier: PW:0000047
Parent terms: is a amino acid metabolic pathway (KEGG)
Evidence codes: ISO sequence orthology

Genes annotated directly (2):
- SHMT1 (serine hydroxymethyltransferase 1): ISO PMID:15671219; ISO PMID:3110140
- SHMT2 (serine hydroxymethyltransferase 2): ISO PMID:15671219; ISO PMID:3110140
